Flp/Tad pili in Kurthia zopfii NCTC404

Genome GCF_900637935.1 (Bacilli); 1 of 12 orthologous groups present.

- TadD, Flp/Tad pilus assembly pilotin TadD, contains TPR repeats (COG5010): EL223_RS07125 (WP_232026013.1, 506 aa), EL223_RS08260 (WP_109350156.1, 418 aa)
Not found in this genome: CpaA (COG4960), CpaB (COG3745), CpaC (COG4964), CpaE (COG4963), CpaF (COG4962), Flp (COG3847), RcpB (COG6008), TadB (COG4965), TadC (COG2064), TadE (COG4961), TadF (COG6007)
